Organism: Streptomyces longwoodensis. Proteins placed by automatic annotation (unreviewed entries).

Sub-pathway: CDP-diacylglycerol from sn-glycerol 3-phosphate
Step 3 of 3: phosphatidate cytidylyltransferase (EC 2.7.7.41). Genes: AQJ30_26815 (A0A101QSK3)
  a 1,2-diacyl-sn-glycero-3-phosphate + CTP + H(+) = a CDP-1,2-diacyl-sn-glycerol + diphosphate [RHEA:16229]

Pathway: CDP-diacylglycerol biosynthesis (phospholipid metabolism) in Streptomyces longwoodensis.
